# Bacterial chemotaxis - Planktothrix agardhii
KEGG pathway pagh02030
Organism: Planktothrix agardhii (Prokaryotes > Bacteria > Cyanobacteriota > Planktothrix)
Derived from the reference map by orthology, which does not show that the pathway is active here.
Only part of this genome's gene assignments is listed here.
Class: Cellular Processes > Cell motility

Chemotaxis is the process by which cells sense chemical gradients in their environment and then move towards more favorable conditions. In chemotaxis, events at the receptors control autophosphorylation of the CheA histidine kinase, and the phosphohistidine is the substrate for the response regulator CheY, which catalyzes the transfer of the phosphoryl group to a conserved aspartate. The resulting CheY-P can interact with the switch mechanism in the motor. This interaction causes a change in behavior, such as in direction or speed of rotation of flagella.

Interactions and regulation (reference wiring, genes placed by orthology)
- Key: -> activation, -| inhibition, => induced expression, =| repressed expression, --- binding, -+- dissociation, ..> indirect effect, -/- lost interaction, ... state change.
- NIES204_18290 [cheA] -> cheB/NIES204_12180 [cheBR] (phosphorylation)
- cheB/NIES204_12180 [cheBR] -> NIES204_39500 [mcp] (demethylation, inhibition)
- NIES204_39500 [mcp] -> NIES204_18290 [cheA]
- NIES204_18330 [cheR]/NIES204_12180 [cheBR] -> NIES204_39500 [mcp] (methylation, inhibition)

Genes
- NIES204_18330: putative chemotaxis protein methyltransferase [K00575; EC 2.1.1.80]
- NIES204_39500: methyl-accepting chemotaxis sensory transducer [K03406]
- NIES204_18290: two-component hybrid sensor and regulator [K03407; EC 2.7.13.3]
- cheB (NIES204_18280): chemotaxis response regulator protein-glutamate methylesterase [K03412; EC 3.1.1.61, 3.5.1.44]
- NIES204_12180: two-component sensor histidine kinase [K13924; EC 2.1.1.80, 3.1.1.61]
